Protein neddylation in Turnix velox

Class: Protein modification. Proteins placed by automatic annotation (unreviewed entries).

Other members. Genes: Nae1 (TURVEL_R06921, A0A7L3L3Z9), Uba3 (TURVEL_R01835, A0A7L3L8H1)
